Pathway: Aminoacyl-tRNA biosynthesis - Pantoea ananatis PA13
KEGG pathway paq00970
Organism: Pantoea ananatis PA13 (Prokaryotes > Bacteria > Enterobacteria > Pantoea)
The steps and any description are KEGG's general ones. This genome's genes are matched to them by orthology.
Class: Genetic Information Processing > Translation

## Reactions
L-Tyrosine => L-Tyrosyl-tRNA(Tyr). ATP + L-Tyrosine + tRNA(Tyr) <=> AMP + Diphosphate + L-Tyrosyl-tRNA(Tyr) (R02918, EC 6.1.1.1). Catalysed by tyrosyl-tRNA synthetase: PAGR_g2335.
L-Alanine => L-Alanyl-tRNA. ATP + L-Alanine + tRNA(Ala) <=> AMP + Diphosphate + L-Alanyl-tRNA (R03038, EC 6.1.1.7). Catalysed by alanyl-tRNA synthetase: PAGR_g1003.
L-Arginine => L-Arginyl-tRNA(Arg). ATP + L-Arginine + tRNA(Arg) <=> AMP + Diphosphate + L-Arginyl-tRNA(Arg) (R03646, EC 6.1.1.19). Catalysed by arginyl-tRNA synthetase: PAGR_g1878.
L-Asparagine => L-Asparaginyl-tRNA(Asn). ATP + L-Asparagine + tRNA(Asn) <=> AMP + Diphosphate + L-Asparaginyl-tRNA(Asn) (R03648, EC 6.1.1.22). Catalysed by asparaginyl-tRNA synthetase: PAGR_g2776.
L-Asparaginyl-tRNA(Asn) => L-Aspartyl-tRNA(Asn). L-Asparaginyl-tRNA(Asn) + L-Glutamate + Orthophosphate + ADP <=> L-Aspartyl-tRNA(Asn) + L-Glutamine + ATP + H2O (R04212, EC 6.3.5.6). Catalysed by aspartyl-tRNA(Asn)/glutamyl-tRNA(Gln) amidotransferase subunit A: PAGR_g2172, PAGR_g2552.
L-Cysteine => L-Cysteinyl-tRNA(Cys). ATP + L-Cysteine + tRNA(Cys) <=> AMP + Diphosphate + L-Cysteinyl-tRNA(Cys) (R03650, EC 6.1.1.16). Catalysed by cysteinyl-tRNA synthetase: PAGR_g3151.
L-Glutamine => Glutaminyl-tRNA. ATP + L-Glutamine + tRNA(Gln) <=> AMP + Diphosphate + Glutaminyl-tRNA (R03652, EC 6.1.1.18). Catalysed by glutaminyl-tRNA synthetase: PAGR_g3010.
Glutaminyl-tRNA => L-Glutamyl-tRNA(Gln). Glutaminyl-tRNA + L-Glutamate + Orthophosphate + ADP <=> L-Glutamyl-tRNA(Gln) + L-Glutamine + ATP + H2O (R03905, EC 6.3.5.7). Catalysed by aspartyl-tRNA(Asn)/glutamyl-tRNA(Gln) amidotransferase subunit A: PAGR_g2172, PAGR_g2552.
Glycine => Glycyl-tRNA(Gly). ATP + Glycine + tRNA(Gly) <=> AMP + Diphosphate + Glycyl-tRNA(Gly) (R03654, EC 6.1.1.14). Catalysed by glycyl-tRNA synthetase alpha chain: PAGR_g4176; glycyl-tRNA synthetase beta chain: PAGR_g4175.
L-Histidine => L-Histidyl-tRNA(His). ATP + L-Histidine + tRNA(His) <=> AMP + Diphosphate + L-Histidyl-tRNA(His) (R03655, EC 6.1.1.21). Catalysed by histidyl-tRNA synthetase: PAGR_g1169.
L-Isoleucine => L-Isoleucyl-tRNA(Ile). ATP + L-Isoleucine + tRNA(Ile) <=> AMP + Diphosphate + L-Isoleucyl-tRNA(Ile) (R03656, EC 6.1.1.5). Catalysed by isoleucyl-tRNA synthetase: PAGR_g3529.
L-Leucine => L-Leucyl-tRNA. ATP + L-Leucine + tRNA(Leu) <=> AMP + Diphosphate + L-Leucyl-tRNA (R03657, EC 6.1.1.4). Catalysed by leucyl-tRNA synthetase: PAGR_g3028.
L-Lysine => L-Lysyl-tRNA. ATP + L-Lysine + tRNA(Lys) <=> AMP + Diphosphate + L-Lysyl-tRNA (R03658, EC 6.1.1.6). Catalysed by lysyl-tRNA synthetase, class II: PAGR_g0908.
L-Methionine => L-Methionyl-tRNA. ATP + L-Methionine + tRNA(Met) <=> AMP + Diphosphate + L-Methionyl-tRNA (R03659, EC 6.1.1.10). Catalysed by methionyl-tRNA synthetase: PAGR_g1496.
L-Methionyl-tRNA + 10-Formyltetrahydrofolate <=> Tetrahydrofolate + N-Formylmethionyl-tRNA (R03940, EC 2.1.2.9). Catalysed by methionyl-tRNA formyltransferase: PAGR_g0443.
L-Phenylalanine => L-Phenylalanyl-tRNA(Phe). ATP + L-Phenylalanine + tRNA(Phe) <=> AMP + Diphosphate + L-Phenylalanyl-tRNA(Phe) (R03660, EC 6.1.1.20). Catalysed by phenylalanyl-tRNA synthetase alpha chain: PAGR_g2409; phenylalanyl-tRNA synthetase beta chain: PAGR_g2408.
L-Proline => L-Prolyl-tRNA(Pro). ATP + L-Proline + tRNA(Pro) <=> AMP + Diphosphate + L-Prolyl-tRNA(Pro) (R03661, EC 6.1.1.15). Catalysed by prolyl-tRNA synthetase: PAGR_g3382.
L-Serine => L-Seryl-tRNA(Ser). ATP + L-Serine + tRNA(Ser) <=> AMP + Diphosphate + L-Seryl-tRNA(Ser) (R03662, EC 6.1.1.11). Catalysed by seryl-tRNA synthetase: PAGR_g2803.
L-Threonine => L-Threonyl-tRNA(Thr). ATP + L-Threonine + tRNA(Thr) <=> AMP + Diphosphate + L-Threonyl-tRNA(Thr) (R03663, EC 6.1.1.3). Catalysed by threonyl-tRNA synthetase: PAGR_g2413.
L-Tryptophan => L-Tryptophanyl-tRNA(Trp). ATP + L-Tryptophan + tRNA(Trp) <=> AMP + Diphosphate + L-Tryptophanyl-tRNA(Trp) (R03664, EC 6.1.1.2). Catalysed by tryptophanyl-tRNA synthetase: PAGR_g0372.
L-Valine => L-Valyl-tRNA(Val). ATP + L-Valine + tRNA(Val) <=> AMP + Diphosphate + L-Valyl-tRNA(Val) (R03665, EC 6.1.1.9). Catalysed by valyl-tRNA synthetase: PAGR_g3683.
L-Aspartate => L-Aspartyl-tRNA(Asp). tRNA(Asp) + L-Aspartate + ATP <=> L-Aspartyl-tRNA(Asp) + Diphosphate + AMP (R05577, EC 6.1.1.12). Catalysed by aspartyl-tRNA synthetase: PAGR_g1890.
L-Glutamate => L-Glutamyl-tRNA(Glu). tRNA(Glu) + L-Glutamate + ATP <=> L-Glutamyl-tRNA(Glu) + Diphosphate + AMP (R05578, EC 6.1.1.17). Catalysed by glutamyl-tRNA synthetase: PAGR_g1271.
L-Serine => L-Seryl-tRNA(Sec). ATP + L-Serine + tRNA(Sec) <=> AMP + Diphosphate + L-Seryl-tRNA(Sec) (R08218, EC 6.1.1.11). Catalysed by seryl-tRNA synthetase: PAGR_g2803.
L-Seryl-tRNA(Sec) => L-Selenocysteinyl-tRNA(Sec). L-Seryl-tRNA(Sec) + Selenophosphoric acid <=> L-Selenocysteinyl-tRNA(Sec) + Orthophosphate (R08219, EC 2.9.1.1). Catalysed by L-seryl-tRNA(Ser) seleniumtransferase: PAGR_g0550.

## Other genes on the map
PAGR_gt02: tRNA-Ala [K14218]
PAGR_gt04: tRNA-Ala [K14218]
PAGR_gt08: tRNA-Ala [K14218]
PAGR_gt24: tRNA-Ala [K14218]
PAGR_gt29: tRNA-Ala [K14218]
PAGR_gt30: tRNA-Ala [K14218]
PAGR_gt62: tRNA-Ala [K14218]
PAGR_gt71: tRNA-Ala [K14218]
PAGR_gt77: tRNA-Ala [K14218]
PAGR_gt19: tRNA-Arg [K14219]
PAGR_gt20: tRNA-Arg [K14219]
PAGR_gt21: tRNA-Arg [K14219]
PAGR_gt22: tRNA-Arg [K14219]
PAGR_gt31: tRNA-Arg [K14219]
PAGR_gt59: tRNA-Arg [K14219]
PAGR_gt82: tRNA-Arg [K14219]
PAGR_gt33: tRNA-Asn [K14220]
PAGR_gt34: tRNA-Asn [K14220]
PAGR_gt35: tRNA-Asn [K14220]
PAGR_gt36: tRNA-Asn [K14220]
PAGR_gt43: tRNA-Asn [K14220]
PAGR_gt05: tRNA-Asp [K14221]
PAGR_gt60: tRNA-Asp [K14221]
PAGR_gt61: tRNA-Asp [K14221]
PAGR_gt45: tRNA-Cys [K14222]
PAGR_gt54: tRNA-Gln [K14223]
PAGR_gt55: tRNA-Gln [K14223]
PAGR_gt57: tRNA-Gln [K14223]
PAGR_gt58: tRNA-Gln [K14223]
PAGR_gt10: tRNA-Gly [K14225]
PAGR_gt11: tRNA-Gly [K14225]
PAGR_gt12: tRNA-Gly [K14225]
PAGR_gt46: tRNA-Gly [K14225]
PAGR_gt74: tRNA-Gly [K14225]
PAGR_gt81: tRNA-His [K14226]
PAGR_gt01: tRNA-Ile [K14227]
PAGR_gt03: tRNA-Ile [K14227]
PAGR_gt07: tRNA-Ile [K14227]
PAGR_gt23: tRNA-Ile [K14227]
PAGR_gt63: tRNA-Ile [K14227]
PAGR_gt72: tRNA-Ile [K14227]
PAGR_gt78: tRNA-Ile [K14227]
PAGR_gt44: tRNA-Leu [K14228]
PAGR_gt53: tRNA-Leu [K14228]
PAGR_gt64: tRNA-Leu [K14228]
PAGR_gt65: tRNA-Leu [K14228]
PAGR_gt66: tRNA-Leu [K14228]
PAGR_gt67: tRNA-Leu [K14228]
PAGR_gt69: tRNA-Leu [K14228]
PAGR_gt80: tRNA-Leu [K14228]
PAGR_gt25: tRNA-Lys [K14229]
PAGR_gt49: tRNA-Lys [K14229]
PAGR_gt50: tRNA-Lys [K14229]
PAGR_gt51: tRNA-Lys [K14229]
PAGR_gt13: tRNA-Met [K14230]
PAGR_gt15: tRNA-Met [K14230]
PAGR_gt16: tRNA-Met [K14230]
PAGR_gt17: tRNA-Met [K14230]
PAGR_gt52: tRNA-Met [K14230]
PAGR_gt56: tRNA-Met [K14230]
PAGR_gt68: tRNA-Met [K14230]
PAGR_gt14: tRNA-Phe [K14231]
PAGR_gt70: tRNA-Phe [K14231]
PAGR_gt32: tRNA-Arg [K14232]
PAGR_gt79: tRNA-Pro [K14232]
PAGR_gt83: tRNA-Pro [K14232]
PAGR_gt18: tRNA-Ser [K14233]
PAGR_gt37: tRNA-Ser [K14233]
PAGR_gt47: tRNA-Ser [K14233]
PAGR_gt48: tRNA-Ser [K14233]
PAGR_gt09: tRNA-Thr [K14234]
PAGR_gt73: tRNA-Thr [K14234]
PAGR_gt76: tRNA-Thr [K14234]
PAGR_gt06: tRNA-Trp [K14235]
PAGR_gt38: tRNA-Tyr [K14236]
PAGR_gt39: tRNA-Tyr [K14236]
PAGR_gt75: tRNA-Tyr [K14236]
PAGR_gt26: tRNA-Val [K14237]
PAGR_gt27: tRNA-Val [K14237]
PAGR_gt28: tRNA-Val [K14237]
PAGR_gt40: tRNA-Val [K14237]
PAGR_gt41: tRNA-Val [K14237]
PAGR_gt42: tRNA-Val [K14237]
